N(7)-methylguanine-tRNA biosynthesis in Aspergillus novofumigatus IBT 16806

Class: tRNA modification. Proteins placed by automatic annotation (unreviewed entries).

Member: tRNA (guanine(46)-N(7))-methyltransferase (EC 2.1.1.33). Genes: TRM8 (P174DRAFT_451871, A0A2I1C4J1)
  guanosine(46) in tRNA + S-adenosyl-L-methionine = N(7)-methylguanosine(46) in tRNA + S-adenosyl-L-homocysteine [RHEA:42708]
Other members. Genes: P174DRAFT_407693 (A0A2I1CAY9)
